Organism: Humulus lupulus
Source: HopCyc enzyme list, placed on PMN pathways by enzyme name (computationally predicted pathway/genome database)

Steps:
1. pelargonidin-3-O-β-D-glucoside + UDP-α-D-glucose => pelargonidin-3,5-di-O-β-D-glucoside + UDP (EC 2.4.1)
   no enzyme is linked to this step in the database
2. pelargonidin-3-O-β-D-glucoside + (E)-caffeoyl-CoA => pelargonidin 3-O-β-D-caffeoylglucoside + pelargonidin 3-O-β-D-caffeoylglucoside + coenzyme A (EC 2.3.1)
   no enzyme is linked to this step in the database
3. UDP-α-D-glucose + pelargonidin 3-O-β-D-caffeoylglucoside => bisdemalonylsalvianin + UDP (EC 2.4.1)
   no enzyme is linked to this step in the database
4. pelargonidin-3,5-di-O-β-D-glucoside + (E)-caffeoyl-CoA => bisdemalonylsalvianin + coenzyme A (EC 2.3.1)
   no enzyme is linked to this step in the database
   follows step 1
5. bisdemalonylsalvianin + malonyl-CoA => coenzyme A + monodemalonylsalvianin (EC 2.3.1.172)
   no enzyme is linked to this step in the database
   follows step 3
6. monodemalonylsalvianin + malonyl-CoA => salvianin + coenzyme A (EC 2.3.1.214)
   enzyme: anthocyanin 5-O-glucoside-4'''-O-malonyltransferase, encoded by 002422F.G7

Genes (1): 002422F.G7

This is the pathway salvianin biosynthesis

Identifier: PWY-5268
Pathway class: Anthocyanin Biosynthesis
Part of: superpathway of anthocyanin biosynthesis (from pelargonidin 3-O-glucoside)
Linked pathways: pelargonidin-3-O-β-D-glucoside -> anthocyanin biosynthesis
Evidence in the reference record: computational

Summary (from the reference record of this pathway):
General background: Polyacylated anthocyanins are widespread among flowering plants as exemplified by salvianin (this pathway) and malonylshisonin (shisonin biosynthesis) found in Labiatae and cyanidin 3-O-(3'',6''-O-dimalonyl-β-glucopyranoside) detected in the Asteraceae. Salvianin, the predominant anthocyanin causing the scarlet flower coloration of Salvia splendens has two malonyl groups linked to the 4" and 6"-hydroxyl groups of the 5-glucosyl moiety [PMID 11809447]. Its biosynthesis represents a species-specific variety of the decoration of pelargonin (compare pelargonidin conjugates biosynthesis) that involves glucosylation and aromatic and aliphatic acylation to increase stability, solubility and color variation of the chromophoric anthocyanins [PMID 10066805] [PMID 10845463]. The varying flower coloration of Salvia has been investigated and found to be dependent on the distribution of anthocyanins, more precisely the backbone compounds that formed those anthocyanins. Red to pink-coloured flowers contained pelargonidin derived anthocyanins whereas blue and violet flowers were composed of delphinidin and cyanidin building blocks, respectively [PMID 11809447]. About the pathway: Pelargonidin 3-O-β-D-glucoside represents the starting compound that is stepwise converted into bisdemalonylsalvianin, the precursor for the aliphatic acylation with malonyl-CoA. Those reactions involve 5-O-glucosylation [PMID 10066805] and 3-aromatic acylation with caffeic acid [PMID 10845463] which may proceed via two parallel pathway branches. The exact metabolic succession is not known and possibly will depend on the species involved. Bisdemalonylsalvianin is further malonylated twice on its 5-O-glucosidic moiety which is carried out by two different regio-specific malonyltransferases [PMID 11598135] [PMID 15165190]. Both acyltransferases belong to the BAHD group [PMID 16616872] that constitutes a large family of acyl CoA-utilizing enzymes of high catalytic versatility which often includes numerous homologs of unknown biochemical functions [PMID 10712525]. Although acetyltransferases show low similarities with each other they possess highly conserved sequences indicating the evolvement from a common ancestral gene [PMID 9681034]. The reaction mechanism of the first enzyme, i.e. malonyl-CoA: anthocyanin 5-O-glucoside-6'''-O-malonyltransferase (Ss5MaT1) producing monodemalonylsalvianin has been studied in detail revealing a ternary complex mechanism where both substrates and the enzyme must form a complex before catalysis can take place [PMID 12578391]. The second malonylation forming salvianin is catalyzed by malonyl CoA: anthocyanin 5-O-glucoside-4'''-O-malonyltransferase (Ss5MaT2), an enzyme that despite its close substrate similarity evolved from a different branch of the BAHD family [PMID 15165190]. This enzyme is more related to acetyl-CoA:benzylalcohol acetyltransferase (BEAT) and thus differs from Ss5MaT1 associated with the anthocyanin acyltransferase (AAT) family.
